Organism: Rattus norvegicus (translated from human by orthology)
Evidence: text mining, prediction, high-throughput screens or automatic expansion of pathway diagrams; not curated as such by hand

Text-mined or predicted regulation:
1. Transcription factors without a cited paper, each regulates transcription of [this gene product]: A0A8I5ZMQ8, Esr1, Ets1, Tal1, Tfap2c [PAZAR, DoRothEA confidence D]; A6HTZ6, A6JL60, Yy1 [ENCODE-proximal]; Mitf [HOCOMOCO, PAZAR, DoRothEA confidence C]

Target: Vps16
Identifier: A6HQ90